L-leucine biosynthesis in Comamonas flocculans

Class: Amino-acid biosynthesis. Proteins placed by automatic annotation (unreviewed entries).

Sub-pathway: L-leucine from 3-methyl-2-oxobutanoate
Step 1 of 4: 2-isopropylmalate synthase (EC 2.3.3.13). Genes: leuA (FOZ74_03225, A0A5B8RRE4)
  3-methyl-2-oxobutanoate + acetyl-CoA + H2O = (2S)-2-isopropylmalate + CoA + H(+) [RHEA:21524]
Step 2 of 4: 3-isopropylmalate dehydratase (EC 4.2.1.33). Genes: leuC (FOZ74_12235, A0A5B8RW05), leuD (FOZ74_12225, A0A5B8RY99)
  (2R,3S)-3-isopropylmalate = (2S)-2-isopropylmalate [RHEA:32287]
Step 3 of 4: 3-isopropylmalate dehydrogenase (EC 1.1.1.85). Genes: leuB (FOZ74_12220, A0A5B8RXB4)
  (2R,3S)-3-isopropylmalate + NAD(+) = 4-methyl-2-oxopentanoate + CO2 + NADH [RHEA:32271]
Step 4 of 4: branched-chain-amino-acid transaminase (EC 2.6.1.42). Genes: ilvE (FOZ74_07970, A0A5B8RTK3)
  L-isoleucine + 2-oxoglutarate = (S)-3-methyl-2-oxopentanoate + L-glutamate [RHEA:24801]
  L-leucine + 2-oxoglutarate = 4-methyl-2-oxopentanoate + L-glutamate [RHEA:18321]
  L-valine + 2-oxoglutarate = 3-methyl-2-oxobutanoate + L-glutamate [RHEA:24813]
